# Protein modification > lipidation > glycophosphatidylinositol (GPI) anchor addition > GPI transamidase complex

Organism: Oryza brachyantha
Source: MapMan bin assignment (PLAZA 5.0)

Protein modification > lipidation > glycophosphatidylinositol (GPI) anchor addition > GPI transamidase complex > component PIG-K (1):
OB02G17950

Protein modification > lipidation > glycophosphatidylinositol (GPI) anchor addition > GPI transamidase complex > component PIG-S (1):
LOC102700678

Protein modification > lipidation > glycophosphatidylinositol (GPI) anchor addition > GPI transamidase complex > component PIG-T (1):
OB11G20620

Protein modification > lipidation > glycophosphatidylinositol (GPI) anchor addition > GPI transamidase complex > component PIG-U (1):
- LOC102718899 (phosphatidylinositol glycan anchor biosynthesis class U protein-like)

Protein modification > lipidation > glycophosphatidylinositol (GPI) anchor addition > GPI transamidase complex > component GAA1 (2):
- LOC102722174 (glycosylphosphatidylinositol anchor attachment 1 protein)
- OB02G19290

Identifier: 18.3.4.2
Parent bin: Protein modification > lipidation > glycophosphatidylinositol (GPI) anchor addition
Child terms with annotated genes: Protein modification > lipidation > glycophosphatidylinositol (GPI) anchor addition > GPI transamidase complex > component PIG-K (1); Protein modification > lipidation > glycophosphatidylinositol (GPI) anchor addition > GPI transamidase complex > component PIG-S (1); Protein modification > lipidation > glycophosphatidylinositol (GPI) anchor addition > GPI transamidase complex > component PIG-T (1); Protein modification > lipidation > glycophosphatidylinositol (GPI) anchor addition > GPI transamidase complex > component PIG-U (1); Protein modification > lipidation > glycophosphatidylinositol (GPI) anchor addition > GPI transamidase complex > component GAA1 (2)
